# Fatty acid degradation - Cellulomonas fengjieae
KEGG pathway cfen00071
Organism: Cellulomonas fengjieae (Prokaryotes > Bacteria > Actinomycetota > Cellulomonas)
Derived from the reference map by orthology, which does not show that the pathway is active here.
Class: Metabolism > Lipid metabolism

beta-Oxidation (module M00087, partly present)
1) Palmitoyl-CoA => trans-Hexadec-2-enoyl-CoA. Palmitoyl-CoA + FAD <=> trans-Hexadec-2-enoyl-CoA + FADH2 (R01279, EC 1.3.3.6, 1.3.8.7). Catalysed by acyl-CoA oxidase: KG102_14770; acyl-CoA dehydrogenase: KG102_12975.
2) trans-Hexadec-2-enoyl-CoA <=> (S)-3-Hydroxyhexadecanoyl-CoA. Reaction R04738. No gene is listed for this step.
3) (S)-3-Hydroxyhexadecanoyl-CoA <=> 3-Oxopalmitoyl-CoA. Reaction R04737. No gene is listed for this step.
4) 3-Oxopalmitoyl-CoA <=> Tetradecanoyl-CoA + Acetyl-CoA. Tetradecanoyl-CoA + Acetyl-CoA <=> CoA + 3-Oxopalmitoyl-CoA (R03991, EC 2.3.1.16). Catalysed by acetyl-CoA acyltransferase: KG102_10020.
5) Tetradecanoyl-CoA => trans-Tetradec-2-enoyl-CoA. Tetradecanoyl-CoA + FAD <=> trans-Tetradec-2-enoyl-CoA + FADH2 (R03990, EC 1.3.3.6, 1.3.8.7). Catalysed by acyl-CoA oxidase: KG102_14770; acyl-CoA dehydrogenase: KG102_12975.
6) trans-Tetradec-2-enoyl-CoA <=> (S)-3-Hydroxytetradecanoyl-CoA. Reaction R04740. No gene is listed for this step.
7) (S)-3-Hydroxytetradecanoyl-CoA <=> 3-Oxotetradecanoyl-CoA. Reaction R04739. No gene is listed for this step.
8) 3-Oxotetradecanoyl-CoA <=> Lauroyl-CoA + Acetyl-CoA. Lauroyl-CoA + Acetyl-CoA <=> CoA + 3-Oxotetradecanoyl-CoA (R03858, EC 2.3.1.16). Catalysed by acetyl-CoA acyltransferase: KG102_10020.
9) Lauroyl-CoA => 2-trans-Dodecenoyl-CoA. Lauroyl-CoA + FAD <=> 2-trans-Dodecenoyl-CoA + FADH2 (R03857, EC 1.3.3.6, 1.3.8.7). Catalysed by acyl-CoA oxidase: KG102_14770; acyl-CoA dehydrogenase: KG102_12975.
10) 2-trans-Dodecenoyl-CoA <=> (S)-3-Hydroxydodecanoyl-CoA. Reaction R04170. No gene is listed for this step.
11) (S)-3-Hydroxydodecanoyl-CoA <=> 3-Oxododecanoyl-CoA. Reaction R04741. No gene is listed for this step.
12) 3-Oxododecanoyl-CoA <=> Decanoyl-CoA + Acetyl-CoA. Decanoyl-CoA + Acetyl-CoA <=> CoA + 3-Oxododecanoyl-CoA (R04742, EC 2.3.1.16). Catalysed by acetyl-CoA acyltransferase: KG102_10020.
13) Decanoyl-CoA => trans-Dec-2-enoyl-CoA. Decanoyl-CoA + FAD <=> trans-Dec-2-enoyl-CoA + FADH2 (R04754, EC 1.3.3.6, 1.3.8.7). Catalysed by acyl-CoA oxidase: KG102_14770; acyl-CoA dehydrogenase: KG102_12975.
14) trans-Dec-2-enoyl-CoA <=> (S)-Hydroxydecanoyl-CoA. Reaction R04744. No gene is listed for this step.
15) (S)-Hydroxydecanoyl-CoA <=> 3-Oxodecanoyl-CoA. Reaction R04743. No gene is listed for this step.
16) 3-Oxodecanoyl-CoA <=> Octanoyl-CoA + Acetyl-CoA. Octanoyl-CoA + Acetyl-CoA <=> CoA + 3-Oxodecanoyl-CoA (R03778, EC 2.3.1.16). Catalysed by acetyl-CoA acyltransferase: KG102_10020.
17) Octanoyl-CoA => trans-Oct-2-enoyl-CoA. Octanoyl-CoA + FAD <=> trans-Oct-2-enoyl-CoA + FADH2 (R03777, EC 1.3.3.6, 1.3.8.7). Catalysed by acyl-CoA oxidase: KG102_14770; acyl-CoA dehydrogenase: KG102_12975.
18) trans-Oct-2-enoyl-CoA <=> (S)-3-Hydroxyoctanoyl-CoA. Reaction R04746. No gene is listed for this step.
19) (S)-3-Hydroxyoctanoyl-CoA <=> 3-Oxooctanoyl-CoA. Reaction R04745. No gene is listed for this step.
20) 3-Oxooctanoyl-CoA <=> Hexanoyl-CoA + Acetyl-CoA. Hexanoyl-CoA + Acetyl-CoA <=> CoA + 3-Oxooctanoyl-CoA (R04747, EC 2.3.1.16). Catalysed by acetyl-CoA acyltransferase: KG102_10020.
21) Hexanoyl-CoA => trans-Hex-2-enoyl-CoA. Hexanoyl-CoA + FAD <=> trans-Hex-2-enoyl-CoA + FADH2 (R04751, EC 1.3.3.6, 1.3.8.7). Catalysed by acyl-CoA oxidase: KG102_14770; acyl-CoA dehydrogenase: KG102_12975.
22) trans-Hex-2-enoyl-CoA <=> (S)-Hydroxyhexanoyl-CoA. Reaction R04749. No gene is listed for this step.
23) (S)-Hydroxyhexanoyl-CoA <=> 3-Oxohexanoyl-CoA. Reaction R04748. No gene is listed for this step.
24) 3-Oxohexanoyl-CoA <=> Butanoyl-CoA + Acetyl-CoA. Acetyl-CoA + Butanoyl-CoA <=> CoA + 3-Oxohexanoyl-CoA (R01177, EC 2.3.1.16, 2.3.1.9). Catalysed by acetyl-CoA C-acetyltransferase: KG102_05120, KG102_12995, KG102_14780; acetyl-CoA acyltransferase: KG102_10020.
25) Butanoyl-CoA => Crotonoyl-CoA. Butanoyl-CoA + FAD <=> FADH2 + Crotonoyl-CoA (R01175, EC 1.3.3.6, 1.3.8.7). Catalysed by acyl-CoA oxidase: KG102_14770; acyl-CoA dehydrogenase: KG102_12975.
26) Crotonoyl-CoA <=> (S)-3-Hydroxybutanoyl-CoA. Reaction R03026. No gene is listed for this step.
27) (S)-3-Hydroxybutanoyl-CoA <=> Acetoacetyl-CoA. Reaction R01975. No gene is listed for this step.
28) Acetoacetyl-CoA <=> Acetyl-CoA. 2 Acetyl-CoA <=> CoA + Acetoacetyl-CoA (R00238, EC 2.3.1.16, 2.3.1.9). Catalysed by acetyl-CoA C-acetyltransferase: KG102_05120, KG102_12995, KG102_14780; acetyl-CoA acyltransferase: KG102_10020.

Further reactions
* Hexadecanoic acid <=> Palmitoyl-CoA. ATP + Hexadecanoic acid + CoA <=> AMP + Palmitoyl-CoA + Diphosphate (R01280, EC 6.2.1.3). Catalysed by long-chain-fatty-acid---CoA ligase: KG102_06165, KG102_08455, KG102_10285, KG102_12970.
* Glutaryl-CoA => Crotonoyl-CoA. Glutaryl-CoA + FAD <=> FADH2 + Crotonoyl-CoA + CO2 (R02487, EC 1.3.8.6). Catalysed by glutaryl-CoA dehydrogenase: KG102_12990.
* Primary alcohol <=> Aldehyde. Primary alcohol + NAD+ <=> Aldehyde + NADH + H+ (R00623, EC 1.1.1.1). Catalysed by alcohol dehydrogenase: KG102_14865; acetaldehyde dehydrogenase / alcohol dehydrogenase: adhE (KG102_03860).
* Aldehyde <=> Fatty acid. Aldehyde + NAD+ + H2O <=> Fatty acid + NADH + H+ (R00631, EC 1.2.1.3). Catalysed by aldehyde dehydrogenase (NAD+): KG102_03725.
* Oxidized rubredoxin => Reduced rubredoxin. 2 Reduced rubredoxin + NAD+ + H+ <=> 2 Oxidized rubredoxin + NADH (R02000, EC 1.18.1.3). Catalysed by 3-phenylpropionate/trans-cinnamate dioxygenase ferredoxin reductase component: KG102_09895, KG102_12860.

Modules complete in this genome
* beta-Oxidation, acyl-CoA synthesis (M00086)
